ABC transporters - Enterobacter cancerogenus
KEGG pathway ecan02010
Organism: Enterobacter cancerogenus (Prokaryotes > Bacteria > Enterobacteria > Enterobacter)
Projected from a reference pathway through KEGG orthologs, so not all of it need apply to this organism.
Class: Environmental Information Processing > Membrane transport

Interactions and regulation (reference wiring, genes placed by orthology)
  Sulfate/Thiosulfate is linked to the complex of CWI88_06265 [cysA] + cysW + CWI88_06255 [cysU] + CWI88_06250 [cysP] (relation type not given).
  Orthophosphate is linked to the complex of CWI88_22820 [pstB] + pstA + pstC + CWI88_22805 [pstS] (relation type not given).
  Nitrate/Nitrite/Cyanate is linked to the complex of CWI88_09645 [nrtC] + ntrB + CWI88_09635 [nrtA] (relation type not given).
  L-Lysine/L-Arginine/L-Ornithine is linked to the complex of CWI88_06635 [argT]/CWI88_11810 [argT] + CWI88_06645 [hisQ] + CWI88_06650 [hisM] + CWI88_06655 [hisP] (relation type not given).
  L-Glutamine is linked to the complex of glnQ + CWI88_15400 [glnP] + CWI88_15395 [glnH] (relation type not given).
  Orthophosphoric monoester is linked to the complex of phnC + phnE + phnD (relation type not given).
  L-Histidine is linked to the complex of CWI88_06655 [hisP] + CWI88_06645 [hisQ] + CWI88_06650 [hisM] + CWI88_06640 [hisJ] (relation type not given).
  Taurine is linked to the complex of tauB + CWI88_17680 [tauC] + CWI88_17690 [tauA] (relation type not given).
  Alkanesulfonate is linked to the complex of CWI88_14550 [ssuB] + CWI88_14545 [ssuC] + CWI88_14535 [ssuA] (relation type not given).
  L-Arginine is linked to the complex of CWI88_15010 [artP] + CWI88_15020 [artQ] + artM + CWI88_15015 [artI] + CWI88_15030 [artJ] (relation type not given).
  L-Glutamate/L-Aspartate is linked to the complex of artP + CWI88_16110 [gltJ] + CWI88_16115 [gltK] + CWI88_16105 [gltI] (relation type not given).
  Spermidine/Putrescine is linked to the complex of CWI88_13725 [potA] + CWI88_13730 [potB] + CWI88_13735 [potC] + CWI88_13740 [potD] (relation type not given).
  Thiamine is linked to the complex of thiQ + thiP + CWI88_18630 [thiB] (relation type not given).
  Fe3+ is linked to the complex of CWI88_11240 [afuC] + CWI88_11250 [afuB] (relation type not given).
  Molybdate is linked to the complex of CWI88_15655 [modF] + modC + modB + CWI88_03450 [modA]/CWI88_08205 [modA]/CWI88_15640 [modA] (relation type not given).
  L-Cystine is linked to the complex of CWI88_08445 [tcyC] + CWI88_08440 [tcyB] + CWI88_08430 [tcyA] (relation type not given).
  L-Amino acid is linked to the complex of CWI88_02025 [aapP] + CWI88_02030 [aapM] + CWI88_02035 [aapQ] + CWI88_02040 [aapJ] (relation type not given).
  Lipoprotein is linked to the complex of CWI88_13760 [lolD] + CWI88_13755 [lolC_E_F]/CWI88_13765 [lolC_E_F] (relation type not given).
  Putrescine is linked to the complex of CWI88_15060 [potI] + potG + CWI88_15075 [potF] + CWI88_15065 [potH] (relation type not given).
  Lipopolysaccharide is linked to the complex of lptB + CWI88_02385 [lptG] + CWI88_02380 [lptF] (relation type not given).
  Maltose/Maltodextrin is linked to the complex of CWI88_01405 [malK]/CWI88_21760 [malK]/CWI88_10665 [msmX] + CWI88_01390 [malG] + CWI88_01395 [malF] + CWI88_01400 [malE] (relation type not given).
  Betaine/Choline/L-Proline is linked to the complex of CWI88_05020 [proV] + CWI88_05015 [proW] + CWI88_05010 [proX] (relation type not given).
  Betaine/Choline/L-Proline is linked to the complex of osmV/CWI88_07470 [opuA] + osmY group (osmY, osmW, CWI88_07465 [opuBD], CWI88_07475 [opuBD]) + osmX/CWI88_07460 [opuC] (relation type not given).
  Galactose oligosaccharide/Cyclomaltodextrin/Maltodextrin is linked to CWI88_01405 [malK]/CWI88_21760 [malK]/CWI88_10665 [msmX] (relation type not given).
  L-Valine/L-Leucine/L-Isoleucine is linked to the complex of CWI88_08775 [livF]/CWI88_11315 [livF]/CWI88_21215 [livF] + livG/CWI88_08780 [livG]/CWI88_11320 [livG] + livM/CWI88_08785 [livM]/CWI88_11325 [livM] + CWI88_08790 [livH]/CWI88_11330 [livH]/CWI88_21230 [livH] + livk group (livk, CWI88_08795 [livK], CWI88_11310 [livK], CWI88_21255 [livK]) (relation type not given).
  Melibiose/Raffinose/Isomaltotriose is linked to CWI88_10665 [msmX] (relation type not given).
  Mannitol/D-Sorbitol is linked to CWI88_01405 [malK]/CWI88_21760 [malK]/CWI88_10665 [msmX] (relation type not given).
  D-Methionine is linked to the complex of metN/CWI88_12990 [metN] + CWI88_12985 [metI]/CWI88_17940 [metI] + metQ/CWI88_00300 [metQ]/CWI88_12980 [metQ] (relation type not given).
  Sucrose/Maltose/alpha,alpha-Trehalose is linked to CWI88_10665 [msmX] (relation type not given).
  Pectate/D-Galacturonate is linked to the complex of CWI88_04250 [togA] + CWI88_04255 [togN] + CWI88_04260 [togM] + CWI88_04245 [togB] (relation type not given).
  Oligopeptide is linked to the complex of CWI88_09790 [oppF] + oppD + CWI88_09780 [oppC] + CWI88_09775 [oppB] + CWI88_09770 [oppA]/CWI88_10710 [oppA]/CWI88_14395 [oppA] (relation type not given).
  Dipeptide/Heme/5-Aminolevulinate is linked to the complex of dppF + CWI88_01105 [dppD] + CWI88_01100 [dppC] + CWI88_01095 [dppB] + CWI88_01090 [dppA]/CWI88_11105 [dppA]/CWI88_11765 [dppA] (relation type not given).
  alpha,alpha-Trehalose/Maltose is linked to CWI88_01405 [malK]/CWI88_21760 [malK] (relation type not given).
  Glutathione is linked to the complex of CWI88_15200 [gsiA] + CWI88_15185 [gsiD] + CWI88_15190 [gsiC] + CWI88_15195 [gsiB] (relation type not given).
  Cellobiose is linked to CWI88_10665 [msmX] (relation type not given).
  alpha-1,5-L-Arabinobiose/alpha-1,5-L-Arabinotriose/alpha-1,5-L-Arabinotetraose is linked to CWI88_10665 [msmX] (relation type not given).
  Chitobiose is linked to CWI88_10665 [msmX] (relation type not given).
  Phospholipid is linked to the complex of CWI88_02460 [mlaF] + CWI88_02465 [mlaE] + CWI88_02475 [mlaC] + mlaD + CWI88_02480 [mlaB] (relation type not given).
  Vitamin B12 is linked to the complex of CWI88_13220 [btuD] + CWI88_13230 [btuC] + CWI88_18140 [btuF] (relation type not given).
  Coelichelin/Fe-enterobactin is linked to the complex of CWI88_16450 [fepB] + CWI88_16460 [fepD] + CWI88_16470 [fepC] + CWI88_16465 [fepG] (relation type not given).
  Fe(III)hydroxamate is linked to the complex of CWI88_18170 [fhuD] + CWI88_18165 [fhuB] + CWI88_18175 [fhuC] (relation type not given).
  D-Glucose/D-Mannose is linked to CWI88_10665 [msmX] (relation type not given).
  Zinc cation is linked to the complex of CWI88_09100 [znuC] + CWI88_09095 [znuB] + CWI88_09105 [znuA] (relation type not given).
  Fe2+/Manganese is linked to the complex of CWI88_16515 [sitB] + CWI88_16505 [sitD] + CWI88_16510 [sitC] + CWI88_16520 [sitA] (relation type not given).
  L-Arabinose is linked to the complex of araG + araH + CWI88_08870 [araF] (relation type not given).
  Methyl beta-D-galactoside is linked to the complex of CWI88_07360 [mglA] + CWI88_07365 [mglC] + CWI88_07355 [mglB] (relation type not given).
  D-Xylose is linked to the complex of CWI88_00950 [xylG] + CWI88_00945 [xylH] + xylF (relation type not given).
  AI-2/D-Ribose/D-Xylose is linked to the complex of CWI88_17340 [rbsA]/CWI88_22665 [rbsA] + CWI88_17345 [rbsC]/CWI88_22660 [rbsC] + CWI88_17350 [rbsB]/CWI88_22655 [rbsB] (relation type not given).
  D-Galactofuranose is linked to the complex of CWI88_19855 [ytfQ] + CWI88_19850 [ytfR] + CWI88_19840 [ytfT]/CWI88_19845 [ytfT] (relation type not given).
  D-Rhamnose is linked to the complex of CWI88_22360 [rhaT] + CWI88_22370 [rhaQ] + CWI88_22365 [rhaP] + rhaS (relation type not given).
  AI-2 is linked to the complex of CWI88_02990 [lsrA] + CWI88_03000 [lsrD] + CWI88_02995 [lsrC] + CWI88_03005 [lsrB] (relation type not given).
  sn-Glycerol 3-phosphate is linked to the complex of ugpC + CWI88_21200 [ugpE] + CWI88_21205 [ugpA] + CWI88_21210 [ugpB] (relation type not given).

Genes
  CWI88_06250: sulfate ABC transporter substrate-binding protein [K02048]
  CWI88_22275: sulfate ABC transporter substrate-binding protein [K23163]
  CWI88_06255: molybdate ABC transporter permease subunit [K02046]
  cysW (CWI88_06260): sulfate ABC transporter permease subunit CysW [K02047]
  CWI88_06265: sulfate/thiosulfate ABC transporter ATP-binding protein CysA [K02045; EC 7.3.2.3]
  CWI88_09635: nitrate/bicarbonate ABC transporter substrate-binding protein [K15576]
  ntrB (CWI88_09640): nitrate ABC transporter, permease protein [K15577]
  CWI88_09645: ABC transporter ATP-binding protein [K15578; EC 7.3.2.4]
  CWI88_17690: taurine ABC transporter substrate-binding protein [K15551]
  CWI88_17680: taurine transporter subunit [K15552]
  tauB (CWI88_17685): taurine transporter ATP-binding subunit [K10831; EC 7.6.2.7]
  CWI88_14535: sulfonate ABC transporter substrate-binding protein [K15553]
  CWI88_14545: aliphatic sulfonate ABC transporter permease SsuC [K15554]
  CWI88_14550: aliphatic sulfonates ABC transporter ATP-binding protein [K15555; EC 7.6.2.14]
  CWI88_03450: molybdenum ABC transporter substrate-binding protein [K02020]
  CWI88_08205: molybdenum ABC transporter substrate-binding protein [K02020]
  CWI88_15640: molybdate ABC transporter substrate-binding protein [K02020]
  modB (CWI88_15635): molybdate ABC transporter permease subunit [K02018]
  modC (CWI88_15630): molybdenum ABC transporter ATP-binding protein ModC [K02017; EC 7.3.2.5]
  CWI88_15655: molybdate ABC transporter ATP-binding protein ModF [K05776]
  CWI88_11250: ABC transporter permease [K02011]
  CWI88_11240: ABC transporter ATP-binding protein [K02010; EC 7.2.2.7]
  CWI88_18630: thiamine ABC transporter substrate binding subunit [K02064]
  thiP (CWI88_18635): thiamine/thiamine pyrophosphate ABC transporter permease ThiP [K02063]
  thiQ (CWI88_18640): thiamine ABC transporter ATP-binding protein ThiQ [K02062; EC 7.6.2.15]
  CWI88_13740: spermidine/putrescine ABC transporter substrate-binding protein PotD [K11069]
  CWI88_13735: spermidine/putrescine ABC transporter permease PotC [K11070]
  CWI88_13730: spermidine/putrescine ABC transporter permease PotB [K11071]
  CWI88_13725: spermidine/putrescine ABC transporter ATP-binding protein PotA [K11072; EC 7.6.2.11]
  CWI88_15075: spermidine/putrescine ABC transporter substrate-binding protein PotF [K11073]
  CWI88_15060: putrescine ABC transporter permease PotI [K11074]
  CWI88_15065: putrescine ABC transporter permease PotH [K11075]
  potG (CWI88_15070): ABC transporter ATP-binding protein [K11076; EC 7.6.2.16]
  CWI88_05010: proline/glycine betaine ABC transporter substrate-binding protein ProX [K02002]
  CWI88_05015: proline/glycine betaine ABC transporter permease ProW [K02001]
  CWI88_05020: proline/glycine betaine ABC transporter ATP-binding protein ProV [K02000; EC 7.6.2.9]
  CWI88_07460: ABC transporter substrate-binding protein [K05845]
  osmX (CWI88_12445): osmoprotectant ABC transporter substrate-binding protein OsmX [K05845]
  CWI88_07465: osmoprotectant uptake system permease [K05846]
  CWI88_07475: osmoprotectant uptake system permease [K05846]
  osmY (CWI88_12440): osmoprotectant ABC transporter permease OsmY [K05846]
  osmW (CWI88_12450): osmoprotectant ABC transporter permease OsmW [K05846]
  CWI88_07470: ATP-binding protein [K05847; EC 7.6.2.9]
  osmV (CWI88_12455): osmoprotectant ABC transporter ATP-binding protein OsmV [K05847; EC 7.6.2.9]
  CWI88_01400: maltose/maltodextrin ABC transporter substrate-binding protein MalE [K10108]
  CWI88_01395: maltose ABC transporter permease MalF [K10109]
  CWI88_01390: maltose ABC transporter permease MalG [K10110]
  CWI88_01405: maltose/maltodextrin ABC transporter ATP-binding protein MalK [K10111; EC 7.5.2.-]
  CWI88_21760: sugar ABC transporter ATP-binding protein [K10111; EC 7.5.2.-]
  CWI88_10665: sugar ABC transporter ATP-binding protein [K10112; EC 7.5.2.-]
  CWI88_04245: carbohydrate ABC transporter substrate-binding protein [K10192]
  CWI88_04260: sugar ABC transporter permease [K10193]
  CWI88_04255: carbohydrate ABC transporter permease [K10194]
  CWI88_04250: sugar ABC transporter ATP-binding protein [K10195]
  CWI88_02475: phospholipid-binding protein MlaC [K07323]
  mlaD (CWI88_02470): outer membrane lipid asymmetry maintenance protein MlaD [K02067]
  CWI88_02465: ABC transporter permease [K02066]
  CWI88_02480: phospholipid ABC transporter substrate-binding protein [K07122]
  CWI88_02460: phospholipid ABC transporter ATP-binding protein MlaF [K02065]
  CWI88_17350: LacI family transcriptional regulator [K10439]
  CWI88_22655: ribose ABC transporter substrate-binding protein RbsB [K10439]
  CWI88_17345: ribose ABC transporter permease [K10440]
  CWI88_22660: ribose ABC transporter permease [K10440]
  CWI88_17340: D-xylose ABC transporter ATP-binding protein [K10441; EC 7.5.2.7]
  CWI88_22665: ribose ABC transporter ATP-binding protein RbsA [K10441; EC 7.5.2.7]
  CWI88_22670: D-ribose pyranase [K06726; EC 5.4.99.62]
  CWI88_08870: arabinose ABC transporter substrate-binding protein [K10537]
  araH (CWI88_08880): L-arabinose ABC transporter permease AraH [K10538]
  araG (CWI88_08875): L-arabinose ABC transporter ATP-binding protein AraG [K10539; EC 7.5.2.12]
  CWI88_19855: sugar ABC transporter substrate-binding protein [K23508]
  CWI88_19840: sugar ABC transporter permease YjfF [K23509]
  CWI88_19845: ABC transporter permease [K23509]
  CWI88_19850: sugar ABC transporter ATP-binding protein [K10820; EC 7.5.2.9]
  CWI88_07355: galactose/glucose ABC transporter substrate-binding protein MglB [K10540]
  CWI88_07365: galactose/methyl galactoside ABC transporter permease MglC [K10541]
  CWI88_07360: galactose/methyl galactoside ABC transporter ATP-binding protein MglA [K10542; EC 7.5.2.11]
  xylF (CWI88_00955): D-xylose ABC transporter substrate-binding protein [K10543]
  CWI88_00945: sugar ABC transporter permease [K10544]
  CWI88_00950: D-xylose ABC transporter ATP-binding protein [K10545; EC 7.5.2.10]
  rhaS (CWI88_22355): rhamnose ABC transporter substrate-binding protein [K10559]
  CWI88_22365: branched-chain amino acid ABC transporter permease [K10560]
  CWI88_22370: ABC transporter permease [K10561]
  CWI88_22360: D-xylose ABC transporter ATP-binding protein [K10562; EC 7.5.2.-]
  CWI88_21210: sn-glycerol-3-phosphate ABC transporter substrate-binding protein UgpB [K05813]
  CWI88_21205: sn-glycerol-3-phosphate ABC transporter permease UgpA [K05814]
  CWI88_21200: sn-glycerol-3-phosphate ABC transporter permease UgpE [K05815]
  ugpC (CWI88_21195): sn-glycerol-3-phosphate import ATP-binding protein UgpC [K05816; EC 7.6.2.10]
  CWI88_22805: phosphate ABC transporter substrate-binding protein PstS [K02040]
  pstC (CWI88_22810): phosphate ABC transporter permease subunit PstC [K02037]
  pstA (CWI88_22815): phosphate ABC transporter, permease protein PstA [K02038]
  CWI88_22820: phosphate ABC transporter ATP-binding protein PstB [K02036; EC 7.3.2.1]
  phnD (CWI88_01950): phosphonate ABC transporter substrate-binding protein [K02044]
  phnE (CWI88_01945): phosphonate ABC transporter, permease protein PhnE [K02042]
  phnC (CWI88_01955): phosphonate ABC transporter ATP-binding protein [K02041; EC 7.3.2.2]
  CWI88_06635: lysine/arginine/ornithine ABC transporter substrate-binding protein ArgT [K10013]
  CWI88_11810: ABC transporter substrate-binding protein [K10013]
  CWI88_06650: amino acid ABC transporter permease [K10015]
  CWI88_06645: histidine ABC transporter permease HisQ [K10016]
  CWI88_06655: histidine ABC transporter ATP-binding protein HisP [K10017; EC 7.4.2.1]
  CWI88_06640: histidine ABC transporter substrate-binding protein HisJ [K10014]
  CWI88_15395: glutamine ABC transporter substrate-binding protein GlnH [K10036]
  CWI88_15400: glutamine ABC transporter permease GlnP [K10037]
  glnQ (CWI88_15405): glutamine ABC transporter ATP-binding protein [K10038; EC 7.4.2.1]
  CWI88_15030: arginine ABC transporter substrate-binding protein [K09996]
  CWI88_15015: arginine ABC transporter substrate-binding protein [K09997]
  artM (CWI88_15025): arginine transporter permease subunit ArtM [K09998]
  CWI88_15020: arginine transporter permease subunit ArtQ [K09999]
  CWI88_15010: arginine ABC transporter ATP-binding protein ArtP [K10000; EC 7.4.2.1]
  CWI88_16105: amino acid ABC transporter substrate-binding protein [K10001]
  CWI88_16115: amino acid ABC transporter permease [K10002]
  CWI88_16110: amino acid ABC transporter permease [K10003]
  artP (CWI88_16120): amino acid ABC transporter ATP-binding protein [K10004; EC 7.4.2.1]
  CWI88_02040: amino acid ABC transporter substrate-binding protein [K09969]
  CWI88_02035: amino acid ABC transporter permease [K09970]
  CWI88_02030: ABC transporter permease [K09971]
  CWI88_02025: amino acid ABC transporter ATP-binding protein [K09972; EC 7.4.2.1]
  CWI88_08430: cystine ABC transporter substrate-binding protein [K02424]
  CWI88_08440: amino acid ABC transporter permease [K10009]
  CWI88_08445: L-cystine ABC transporter ATP-binding protein YecC [K10010; EC 7.4.2.1]
  CWI88_08795: branched-chain amino acid ABC transporter substrate-binding protein [K01999]
  CWI88_11310: branched-chain amino acid ABC transporter substrate-binding protein [K01999]
  livk (CWI88_21235): high-affinity branched-chain amino acid ABC transporter substrate-binding protein LivK [K01999]
  CWI88_21255: branched-chain amino acid ABC transporter substrate-binding protein [K01999]
  CWI88_08790: branched-chain amino acid ABC transporter permease [K01997]
  CWI88_11330: branched-chain amino acid ABC transporter permease [K01997]
  CWI88_21230: high-affinity branched-chain amino acid ABC transporter permease LivH [K01997]
  CWI88_08785: high-affinity branched-chain amino acid ABC transporter permease LivM [K01998]
  CWI88_11325: ABC transporter ATP-binding protein [K01998]
  livM (CWI88_21225): high-affinity branched-chain amino acid ABC transporter permease LivM [K01998]
  CWI88_08780: ABC transporter ATP-binding protein [K01995]
  CWI88_11320: ABC transporter ATP-binding protein [K01995]
  livG (CWI88_21220): ABC transporter ATP-binding protein [K01995]
  CWI88_08775: ABC transporter ATP-binding protein [K01996]
  CWI88_11315: ABC transporter ATP-binding protein [K01996]
  CWI88_21215: high-affinity branched-chain amino acid ABC transporter ATP-binding protein LivF [K01996]
  CWI88_00300: lipoprotein NlpA [K02073]
  CWI88_12980: methionine ABC transporter substrate-binding protein [K02073]
  metQ (CWI88_17945): MetQ/NlpA family lipoprotein [K02073]
  CWI88_12985: ABC transporter permease [K02072]
  CWI88_17940: DL-methionine transporter permease subunit [K02072]
  CWI88_12990: methionine ABC transporter ATP-binding protein [K02071]
  metN (CWI88_17935): D-methionine ABC transporter, ATP-binding protein [K02071]
  CWI88_09770: oligopeptide ABC transporter substrate-binding protein OppA [K15580]
  CWI88_10710: oligopeptide ABC transporter substrate-binding protein OppA [K15580]
  CWI88_14395: oligopeptide ABC transporter substrate-binding protein OppA [K15580]
  CWI88_09775: oligopeptide ABC transporter permease OppB [K15581]
  CWI88_09780: oligopeptide ABC transporter permease OppC [K15582]
  oppD (CWI88_09785): ABC transporter ATP-binding protein [K15583]
  CWI88_09790: oligopeptide ABC transporter ATP-binding protein OppF [K10823]
  CWI88_01090: ABC transporter substrate-binding protein [K12368]
  CWI88_11105: ABC transporter substrate-binding protein [K12368]
  CWI88_11765: ABC transporter substrate-binding protein [K12368]
  CWI88_01095: dipeptide ABC transporter permease DppB [K12369]
  CWI88_01100: dipeptide ABC transporter permease DppC [K12370]
  CWI88_01105: dipeptide ABC transporter ATP-binding protein [K12371]
  dppF (CWI88_01110): dipeptide ABC transporter ATP-binding protein [K12372]
  CWI88_10590: peptide ABC transporter substrate-binding protein SapA [K19226]
  CWI88_10585: peptide ABC transporter permease SapB [K19227]
  CWI88_10580: peptide ABC transporter permease SapC [K19228]
  sapD (CWI88_10575): peptide ABC transporter ATP-binding protein SapD [K19229]
  sapF (CWI88_10570): peptide ABC transporter ATP-binding protein SapF [K19230]
  CWI88_15195: glutathione ABC transporter substrate-binding protein GsiB [K13889]
  CWI88_15190: glutathione ABC transporter permease GsiC [K13890]
  CWI88_15185: glutathione ABC transporter permease GsiD [K13891]
  CWI88_15200: glutathione ABC transporter ATP-binding protein GsiA [K13892]
  CWI88_07230: ABC transporter substrate-binding protein [K13893]
  CWI88_07225: microcin C ABC transporter permease YejB [K13894]
  CWI88_07220: microcin ABC transporter permease [K13895]
  CWI88_07215: microcin C ABC transporter ATP-binding protein YejF [K13896]
  CWI88_16450: Fe2+-enterobactin ABC transporter substrate-binding protein [K23185]
  CWI88_16460: iron-enterobactin transporter [K23186]
  CWI88_16465: iron-enterobactin transporter permease [K23187]
  CWI88_16470: iron-enterobactin transporter ATP-binding protein [K23188; EC 7.2.2.17, 7.2.2.-]
  CWI88_18170: iron-hydroxamate transporter substrate-binding subunit [K23227]
  CWI88_18165: Fe(3+)-hydroxamate ABC transporter permease FhuB [K23228]
  CWI88_18175: iron-hydroxamate transporter ATP-binding subunit [K10829; EC 7.2.2.16]
  CWI88_18140: vitamin B12 ABC transporter substrate-binding protein BtuF [K06858]
  CWI88_13230: vitamin B12 ABC transporter permease BtuC [K06073]
  CWI88_13220: vitamin B12 ABC transporter ATP-binding protein BtuD [K06074; EC 7.6.2.8]
  CWI88_09105: zinc ABC transporter substrate-binding protein [K09815]
  CWI88_09095: zinc ABC transporter permease [K09816]
  CWI88_09100: zinc ABC transporter ATP-binding protein ZnuC [K09817; EC 7.2.2.20]
  CWI88_16520: metal ABC transporter substrate-binding protein [K11604]
  CWI88_16510: metal ABC transporter permease [K11605]
  CWI88_16505: iron ABC transporter permease [K11606]
  CWI88_16515: manganese/iron transporter ATP-binding protein [K11607]
  CWI88_03005: autoinducer 2 ABC transporter substrate-binding protein LsrB [K10555]
  CWI88_02995: autoinducer 2 ABC transporter permease LsrC [K10556]
  CWI88_03000: autoinducer 2 import system permease LsrD [K10557]
  CWI88_02990: autoinducer 2 ABC transporter ATP-binding protein LsrA [K10558]
  CWI88_13755: lipoprotein-releasing system transmembrane subunit LolE [K09808]
  CWI88_13765: lipoprotein-releasing system transmembrane subunit LolC [K09808]
  CWI88_13760: lipoprotein-releasing system ATP-binding protein LolD [K09810; EC 7.6.2.-]
  CWI88_02380: lipopolysaccharide ABC transporter permease LptF [K07091]
  CWI88_02385: LPS export ABC transporter permease LptG [K11720]
  lptB (CWI88_02430): ABC transporter ATP-binding protein [K06861; EC 7.5.2.5]
  CWI88_21270: cell division protein FtsX [K09811]
  ftsE (CWI88_21275): cell division ATP-binding protein FtsE [K09812]
  CWI88_14645: lipid A ABC transporter ATP-binding protein/permease MsbA [K11085; EC 7.5.2.6]
  CWI88_17215: multidrug ABC transporter permease/ATP-binding protein [K18889]
  CWI88_17210: multidrug ABC transporter permease/ATP-binding protein [K18890]
  CWI88_15315: multidrug ABC transporter ATP-binding protein [K18895]
  CWI88_00385: bacteriocin ABC transporter [K13409]
  CWI88_11060: colicin V synthesis protein [K13409]
  CWI88_05160: type I secretion system permease/ATPase [K12541]
  CWI88_11940: type I secretion system permease/ATPase [K12541]
  CWI88_12415: type I secretion system permease/ATPase [K12536]
  CWI88_14770: cysteine/glutathione ABC transporter ATP-binding protein/permease CydC [K16012]
  CWI88_14765: cysteine/glutathione ABC transporter permease/ATP-binding protein CydD [K16013]
  CWI88_14830: macrolide ABC transporter ATP-binding protein/permease MacB [K05685; EC 7.6.2.-]
  CWI88_15290: MacB family efflux pump subunit [K05685; EC 7.6.2.-]
  CWI88_07020: multidrug ABC transporter permease/ATP-binding protein [K06159]
